Organism: Mus musculus (translated from human by orthology)

Regulation collected from pathway and interaction resources:
- Myc (Myc proto-oncogene protein) activates [this gene product] [SPIKE; PMID 17093053]
- Signalling regulators without a cited paper, each inhibits [this gene product]: Snca [Wang]
- Ar (Androgen receptor) regulates transcription of [this gene product] [HTRIdb; PMID 20610535]
- Binding partners, no direction known: Psma2 [HINT, Wang; PMID 33961781, 35271311]; Psmb2 [HINT, Wang; PMID 35271311, 35858375]; Psmc1 [HINT, Wang; PMID 26496610, 33961781, 35271311]; Psmc2 [HINT, Wang; PMID 33961781, 35271311]; Psmc3 [HINT, Wang; PMID 28292943, 33961781, 35271311]; Psmc4 [HINT, Wang; PMID 27428775, 27791164, 28292943, 28541292, 29636472, 30479383, 32783951, 33961781, 35271311, 35477760, 35858375]; Psmc5 [HINT, Wang; PMID 28292943, 33961781, 35271311]; Psmc6 [HINT, Wang; PMID 20890303, 27428775, 27791164, 28292943, 28541292, 29636472, 30479383, 32783951, 33961781, 35271311, 35477760, 35858375]; Psmd1 [HINT, Wang; PMID 33961781, 35271311]; Psmd10 [HINT, IntAct, SPIKE, Wang; PMID 17353931, 19490896, 28292943, 33961781, 35271311, 17145710]; Psmd11 [HINT, Wang; PMID 27342858, 27428775, 27791164, 28292943, 28541292, 29636472, 30479383, 32783951, 33961781, 35271311, 35477760, 35858375]; Psmd13 [HINT, HPRD, IntAct, SPIKE, Wang; PMID 17353931, 27342858, 27428775, 27791164, 28292943, 28541292, 29636472, 30479383, 32783951, 33961781, 35271311, 35477760, 35858375, 16501559]; Psmd14 [HINT, Wang; PMID 19615732, 26496610, 27342858, 27428775, 27791164, 28292943, 28541292, 29636472, 30479383, 32783951, 33961781, 35271311, 35477760, 35858375]; Psmd2 [HINT, Wang; PMID 33961781, 35271311]; Psmd3 [HINT, Wang; PMID 33961781, 35271311]; Psmd4 [HINT, IntAct, SPIKE, Wang; PMID 16990800, 33961781, 35271311]; Psmd5 [HINT, Wang; PMID 19490896, 33961781]; Psmd6 [HINT, IntAct, SPIKE, Wang; PMID 17353931, 28292943, 33961781, 35271311, 17145710]; Psmd7 [HINT, Wang; PMID 19615732, 27342858, 27428775, 27791164, 28292943, 28541292, 29636472, 30479383, 32783951, 33961781, 35271311, 35477760, 35858375]; Psmd8 [HINT, Wang; PMID 28292943, 33961781]; Psmd9 [HINT, Wang; PMID 33961781, 35271311]; Traf6 [CancerCellMap, HINT, HPRD, InnateDB, NetPath, SPIKE, Wang; PMID 14743216, 17353931, 17145710]; Uchl5 [HINT, Wang; PMID 18922472, 19490896, 19615732, 33961781, 35271311]

Target: Psmd12
Identifier: Q9D8W5
Protein name: 26S proteasome non-ATPase regulatory subunit 12